ROBO2
Organism: Macaca mulatta

Ligands in cell-cell communication lists:
- ROBO1: listed by ConnectomeDB2025; inferred from the human pair; PMID 12504588
- ROBO2: listed by ConnectomeDB2025; inferred from the human pair; PMID 12504588
- SLIT1: listed by ConnectomeDB2025; inferred from the human pair; PMID 30547091
- SLIT2: listed by ConnectomeDB2025; inferred from the human pair; PMID 29317497
- SLIT3: listed by ConnectomeDB2025; inferred from the human pair; PMID 29504949